# RNA processing > messenger ribonucleoparticle (mRNP) export > TREX/THO mRNP trafficking complex > mRNA export adaptor activities > UAP56-associated factor (UIEF)

Organism: Vanilla planifolia
Source: MapMan bin assignment (PLAZA 5.0)

Genes assigned to this bin (1):
- HPP92_002918

Identifier: 16.10.1.2.2
Parent bin: RNA processing > messenger ribonucleoparticle (mRNP) export > TREX/THO mRNP trafficking complex > mRNA export adaptor activities
